Tetrahydrofolate biosynthesis in Vibrio aerogenes CECT 7868

Class: Cofactor biosynthesis. Proteins placed by automatic annotation (unreviewed entries).

Sub-pathway: 2-amino-4-hydroxy-6-hydroxymethyl-7,8-dihydropteridine diphosphate from 7,8-dihydroneopterin triphosphate
Step 3 of 4: dihydroneopterin aldolase (EC 4.1.2.25); 7,8-dihydroneopterin epimerase (EC 5.1.99.8). Genes: folB (VA7868_01674, A0A1M5YF10)
  7,8-dihydroneopterin = 6-hydroxymethyl-7,8-dihydropterin + glycolaldehyde [RHEA:10540]
  7,8-dihydroneopterin = 7,8-dihydromonapterin [RHEA:45328]

Sub-pathway: 7,8-dihydrofolate from 2-amino-4-hydroxy-6-hydroxymethyl-7,8-dihydropteridine diphosphate and 4-aminobenzoate
Step 1 of 2: dihydropteroate synthase (EC 2.5.1.15). Genes: folP (VA7868_01580, A0A1M5YB26)
  (7,8-dihydropterin-6-yl)methyl diphosphate + 4-aminobenzoate = 7,8-dihydropteroate + diphosphate [RHEA:19949]
Step 2 of 2: tetrahydrofolate synthase (EC 6.3.2.17); dihydrofolate synthase (EC 6.3.2.12). Genes: folC (VA7868_04046, A0A1M6CLR4)
  (6S)-5,6,7,8-tetrahydrofolyl-(gamma-L-Glu)(n) + L-glutamate + ATP = (6S)-5,6,7,8-tetrahydrofolyl-(gamma-L-Glu)(n+1) + ADP + phosphate + H(+) [RHEA:10580]
  7,8-dihydropteroate + L-glutamate + ATP = 7,8-dihydrofolate + ADP + phosphate + H(+) [RHEA:23584]
  10-formyltetrahydrofolyl-(gamma-L-Glu)(n) + L-glutamate + ATP = 10-formyltetrahydrofolyl-(gamma-L-Glu)(n+1) + ADP + phosphate + H(+) [RHEA:51904]
  (6R)-5,10-methylenetetrahydrofolyl-(gamma-L-Glu)(n) + L-glutamate + ATP = (6R)-5,10-methylenetetrahydrofolyl-(gamma-L-Glu)(n+1) + ADP + phosphate + H(+) [RHEA:51912]

Sub-pathway: 5,6,7,8-tetrahydrofolate from 7,8-dihydrofolate
Step 1 of 1: dihydrofolate reductase (EC 1.5.1.3). Genes: dhfrIII (VA7868_01852, A0A1M5YM19)
  (6S)-5,6,7,8-tetrahydrofolate + NADP(+) = 7,8-dihydrofolate + NADPH + H(+) [RHEA:15009]

Not placed at a step:
Other members. Genes: folK_1 (VA7868_01605, A0A1M5YD29), folK_2 (VA7868_01673, A0A1M5YEY8)
